Organism: Zea mays B97
Source: MaizeGDB_E2P2_B97 E2P2 pathway table (computationally predicted pathway/genome database)

Reactions in order:
1. 1,4-dihydroxy-2-naphthoate + an oxidized electron carrier => 2-carboxy-1,4-naphthoquinone + a reduced two electron carrier
   no enzyme is linked to this step in the database
2. 2-carboxy-1,4-naphthoquinone + phytyl diphosphate + H+ => demethylphylloquinone + diphosphate + CO2 (EC 2.5.1.130)
   enzyme: 2-carboxy-1,4-naphthoquinone phytyltransferase, encoded by Zm00018ab007210
3. demethylphylloquinone + NADPH + H+ => demethylphylloquinol + NADP+ (EC 1.6.5.12)
   enzyme: demethylphylloquinone reductase, encoded by Zm00018ab390810
4. S-adenosyl-L-methionine + demethylphylloquinol => phylloquinol + S-adenosyl-L-homocysteine + H+ (EC 2.1.1.329)
   enzyme: demethylphylloquinol methyltransferase, encoded by Zm00018ab447260

Genes (3): Zm00018ab007210, Zm00018ab390810, Zm00018ab447260

This is the pathway phylloquinol biosynthesis

Identifier: PWY-5027
Synonyms: vitamin K1 biosynthesis; phylloquinone biosynthesis
Pathway class: Phylloquinol Biosynthesis; Vitamin Biosynthesis
Linked pathways: 1,4-dihydroxy-2-naphthoate -> 1,4-dihydroxy-2-naphthoate biosynthesis II (plants); chorismate -> chorismate biosynthesis I
Evidence in the reference record: computational

Summary (from the reference record of this pathway):
General background: Phylloquinone (vitamin K1, 2-methyl-3-phytyl-1,4-naphthoquinone) acts as the electron transfer cofactor A1 of photosystem I (PS I) in higher plants and cyanobacteria. In microbial organisms a very similar compound menaquinone (menaquinol-8 biosynthesis) plays an essential role in several anaerobic electron transport systems [PMID 8626063]. The chemical structure of menaquinone (vitamin K2) exhibits a partly unsaturated predominantly C-40 side chain whereas phylloquinone consists of a mostly saturated, C-20 phytyl side chain [PMID 15686525]. The biosynthesis of phylloquinone was studied in detail in the cyanobacteria Synechocystis sp. PCC 6803 and the genes encoding enzymes of this pathway were identified by comparison with genes encoding enzymes of the menaquinone biosynthetic pathway in Escherichia coli [PMID 8626063]. With the isolation and functional confirmation of the homolog genes in Synechocystis encoding for phytyl transferase, 1,4-dihydroxy-2-naphthoate synthase [PMID 10722690], 2-phytyl-1,4-naphthoquinone methyltransferase [PMID 11772039], SHCHC synthase and o-succinylbenzoic acid-CoA synthase most of the enzymatic steps of the phylloquinone bisoynthesis have been determined and proven to be highly identical with those in the menaquinone biosynthesis. The biosynthesis of certain components of the multienzyme complex PS I of cyanobacteria and plants such as phylloquinone have been found to follow analogous routes including corresponding enzymatic activities which reflects the function and phylogenetic origin of PS I in photosynthetic species. About the pathway: The enzymatic steps involved in the biosynthesis of phylloquinone in cyanobacteria and plants are almost identical to the biosynthetic route leading to the microbial complement menaquinone. However, it has been demonstrated in cell suspensions of Galium mollugo that the formation of the key intermediate 1,4-dihydroxy-2-naphtoate (DHNA) preferably occurs via 4-(2'-carboxyphenyl)-4-oxobutyryl CoA. The o-succinylbenzoate CoA ligase catalyzes the attachment of the CoA to the C1 of the side chain of o-succinylbenzoate (OSB), creating the "aliphatic" variant of o-succinylbenzoate-CoA instead of forming the "aromatic" isomer where the CoA ester is attached to the aromatic carboxyl group. The following reaction, the prenylation of DHNA is the discernible step between phylloquinone and menaquinone biosynthesis. The DHNA phytyltransferase catalyzes the attachment of a C-20 phytyl side chain leading to demethylphylloquinone [PMID 15686525], whereas the microbial DHNA octaprenyltransferase attaches a C-40 side chain forming demethylmenaquinone-8. It has been found that phylloquinone is not absolutely required for efficient electron transfer in PS I [PMID 10722690]. In Synechocystis sp. PCC 6803 benzoquinones such as plastoquinone-9, usually acting as secondary electron acceptor in PS II [PMID 11470786] [PMID 15681848] can efficiently replace phylloquinone in the A1-site of PS I as a one-electron cofactor. However, as shown in an Arabidopsis mutant the deficiency of phylloquinone causes distortions in the thylakoid structure of chloroplasts, may abolish PS I and affects the functionality of PS II [PMID 15686525].
